Thiamine diphosphate biosynthesis in Brucella neotomae 5K33

Class: Cofactor biosynthesis. Proteins placed by automatic annotation (unreviewed entries).

Sub-pathway: thiamine phosphate from 4-amino-2-methyl-5-diphosphomethylpyrimidine and 4-methyl-5-(2-phosphoethyl)-thiazole
Step 1 of 1: thiamine phosphate synthase (EC 2.5.1.3). Genes: BANG_00513 (A0A7U8K8A7)
  2-[(2R,5Z)-2-carboxy-4-methylthiazol-5(2H)-ylidene]ethyl phosphate + 4-amino-2-methyl-5-(diphosphooxymethyl)pyrimidine + 2 H(+) = thiamine phosphate + CO2 + diphosphate [RHEA:47844]
  2-(2-carboxy-4-methylthiazol-5-yl)ethyl phosphate + 4-amino-2-methyl-5-(diphosphooxymethyl)pyrimidine + 2 H(+) = thiamine phosphate + CO2 + diphosphate [RHEA:47848]
  4-methyl-5-(2-phosphooxyethyl)-thiazole + 4-amino-2-methyl-5-(diphosphooxymethyl)pyrimidine + H(+) = thiamine phosphate + diphosphate [RHEA:22328]

Not placed at a step:
Member: thiazole synthase (EC 2.8.1.10). Genes: thiG (BANG_00514, A0A7U8PW25)
  [ThiS sulfur-carrier protein]-C-terminal-Gly-aminoethanethioate + 2-iminoacetate + 1-deoxy-D-xylulose 5-phosphate = [ThiS sulfur-carrier protein]-C-terminal Gly-Gly + 2-[(2R,5Z)-2-carboxy-4-methylthiazol-5(2H)-ylidene]ethyl phosphate + 2 H2O + H(+) [RHEA:26297]
Member: aminopyrimidine aminohydrolase (EC 3.5.99.2). Genes: BANG_00511 (A0A7U8K8Z2)
  4-amino-5-aminomethyl-2-methylpyrimidine + H2O = 4-amino-5-hydroxymethyl-2-methylpyrimidine + NH4(+) [RHEA:31799]
  thiamine + H2O = 5-(2-hydroxyethyl)-4-methylthiazole + 4-amino-5-hydroxymethyl-2-methylpyrimidine + H(+) [RHEA:17509]
Other members. Genes: BANG_00517 (A0A7U8PWR3)
